Organism: Cardamine hirsuta
Source: MapMan bin assignment (PLAZA 5.0)

Genes assigned to this bin (1):
- CARHR201090

MapMan bin: Amino acid metabolism > biosynthesis > aspartate family > asparagine > omega-amidase
Identifier: 4.1.2.1.4
Parent bin: Amino acid metabolism > biosynthesis > aspartate family > asparagine
